Aeromonas_bestiarum_S9_bc9_testmultiplegenomes (TheMEMOLab/SalmonMicrobialGenomeAtlas_SMGA): genome-scale metabolic model of Aeromonas bestiarum
File Aeromonas_bestiarum_S9_bc9_testmultiplegenomes.mat in the GitHub repository TheMEMOLab/SalmonMicrobialGenomeAtlas_SMGA.

The model has 1398 reactions, 1206 metabolites and 1110 genes. Metabolites by compartment: cytosol 1087, extracellular space 119.
The model file names no subsystems; reactions are grouped by the subsystem or pathway that their identifiers have in BiGG, VMH, KEGG or MetaCyc, so a group may be only a fragment of its pathway.

Subsystems (reactions, genes):
- Reactions with no subsystem: 312, 256
- Transport: 156, 259
- Exchange/demand reaction: 115, 0
- Purine metabolism: 80, 62
- Pyrimidine metabolism: 70, 41
- Fatty acid biosynthesis: 35, 24
- Glycine, serine and threonine metabolism: 25, 35
- Arginine and proline metabolism: 24, 36
- Glycolysis / Gluconeogenesis: 21, 35
- Porphyrin and chlorophyll metabolism: 21, 16
- Alanine, aspartate and glutamate metabolism: 21, 39
- Cysteine and methionine metabolism: 21, 20
- Lipopolysaccharide biosynthesis: 21, 22
- Phenylalanine, tyrosine and tryptophan biosynthesis: 19, 18
- Ubiquinone and other terpenoid-quinone biosynthesis: 18, 24
- Nicotinate and nicotinamide metabolism: 17, 22
- Valine, leucine and isoleucine degradation: 17, 18
- Pentose phosphate pathway: 15, 15
- Amino sugar and nucleotide sugar metabolism: 14, 15
- Histidine metabolism: 14, 16
- Fatty acid elongation: 14, 9
- Pantothenate and CoA biosynthesis: 13, 9
- Vitamin B6 metabolism: 12, 11
- Fatty Acid Degradation: 12, 11
- Folate biosynthesis: 12, 13
- Lysine biosynthesis: 12, 10
- Citrate cycle (TCA cycle): 11, 10
- Valine, leucine and isoleucine biosynthesis: 11, 13
- Pyruvate metabolism: 10, 15
- Propanoate metabolism: 10, 15
- Terpenoid backbone biosynthesis: 10, 7
- Starch and sucrose metabolism: 9, 9
- Riboflavin metabolism: 9, 8
- Galactose metabolism: 9, 14
- One carbon pool by folate: 9, 8
- Glyoxylate and dicarboxylate metabolism: 8, 11
- Thiamine metabolism: 8, 5
- biotin biosynthesis I: 8, 11
- Exchange and demand reactions: 7, 0
- Nitrogen metabolism: 7, 10
- Methane metabolism: 7, 7
- Peptidoglycan biosynthesis: 7, 5
- Glutathione metabolism: 6, 12
- Pentose and glucuronate interconversions: 6, 5
- Streptomycin biosynthesis: 6, 7
- Biotin metabolism: 6, 5
- molybdenum cofactor biosynthesis: 6, 7
- Phenylalanine metabolism: 5, 10
- superpathway of chorismate metabolism: 5, 4
- Glycerophospholipid metabolism: 5, 5
- beta-Alanine metabolism: 4, 7
- Glycerolipid metabolism: 4, 8
- D-Glutamine and D-glutamate metabolism: 3, 3
- Lysine degradation: 3, 3
- Sulfur metabolism: 3, 7
- Carbon fixation in photosynthetic organisms: 3, 3
- Fructose and mannose metabolism: 3, 3
- Taurine and hypotaurine metabolism: 2, 3
- D-Alanine metabolism: 2, 4
- Carbon fixation pathways in prokaryotes: 2, 5
- Tryptophan metabolism: 2, 1
- Inositol phosphate metabolism: 2, 1
- Butanoate metabolism: 2, 7
- Synthesis and degradation of ketone bodies: 2, 2
- Tyrosine metabolism: 2, 2
- adenosylcobalamin biosynthesis II (aerobic): 2, 3
- long-chain fatty acid activation: 2, 5
- Lipoic acid metabolism: 2, 2
- glycerol-3-phosphate to cytochrome bo oxidase electron transfer: 2, 4
- Lipid A-core biosynthesis (E. coli K-12): 2, 4
- aerobic respiration I (cytochrome c): 2, 12
- thiazole biosynthesis II (aerobic bacteria): 2, 2
- bis(guanylyl molybdenum cofactor) biosynthesis: 2, 1
- (aminomethyl)phosphonate degradation: 1, 2
- iron reduction and absorption: 1, 0
- pyruvate fermentation to acetate and lactate I: 1, 4
- superoxide radicals degradation: 1, 2
- glycerol degradation V: 1, 4
- superpathway of (Kdo)2-lipid A biosynthesis: 1, 1
- sedoheptulose bisphosphate bypass: 1, 1
- L-lysine biosynthesis I: 1, 2
- 2-deoxy-D-glucose 6-phosphate degradation: 1, 1
- L-valine degradation I: 1, 1
- phenylmercury acetate degradation: 1, 1
- Benzoate degradation: 1, 3
- Aminobenzoate degradation: 1, 2
- Biosynthesis of siderophore group nonribosomal peptides: 1, 4
- Selenocompound metabolism: 1, 1
- aminopropanol phosphate biosynthesis II: 1, 1
- Cyanoamino acid metabolism: 1, 1
- rubber biosynthesis: 1, 1
- Butirosin and neomycin biosynthesis: 1, 1
- superpathway of purine nucleotides de novo biosynthesis II: 1, 1
- formaldehyde oxidation II (glutathione-dependent): 1, 1
- ophiobolin F biosynthesis: 1, 1
- glycerol degradation I: 1, 1
- S-adenosyl-L-methionine cycle I: 1, 1
- Geraniol degradation: 1, 1
- 9-decynoate biosynthesis: 1, 3
- ATP biosynthesis: 1, 9
- superpathway of histidine, purine, and pyrimidine biosynthesis: 1, 1
- sporopollenin precursors biosynthesis: 1, 1
- Biosynthesis of unsaturated fatty acids: 1, 1
- mixed acid fermentation: 1, 4
- superpathway of methylglyoxal degradation: 1, 1
- spermine and spermidine degradation I: 1, 1
- bis(tungstenpterin) cofactor biosynthesis: 1, 3
- superpathway of phospholipid biosynthesis I (bacteria): 1, 5
- thiamine diphosphate biosynthesis I (E. coli): 1, 1
- lipoate biosynthesis and incorporation III (Bacillus): 1, 1
- L-lysine degradation VII: 1, 0
- guanylyl molybdenum cofactor biosynthesis: 1, 1
- glycogen degradation I: 1, 1
- cytidylyl molybdenum cofactor biosynthesis: 1, 1
- UDP-N-acetyl-beta-L-fucosamine biosynthesis: 1, 1
- biotin biosynthesis II: 1, 1
- thiazole biosynthesis I (facultative anaerobic bacteria): 1, 1
- methylerythritol phosphate pathway I: 1, 1
- methanogenesis from H2 and CO2: 1, 1
- prenylated FMNH2 biosynthesis: 1, 1

Biomass reaction GramNegativeBiomass auto biomass: 40.1102 ATP + 35.5403 H2O + 0.00280616 Thiamine diphosphate + 0.00280616 Riboflavin + 0.00280616 Fe2+ + 0.00280616 Iron (Fe3+) + 0.00280616 Nicotinamide adenine dinucleotide + 0.00280616 Nicotinamide adenine dinucleotide phosphate + 0.219088 L-Glutamate + 0.219088 L-Glutamine + 0.00280616 Reduced glutathione + 0.00280616 Coenzyme A + 0.0908319 UTP + 0.00280616 FMN + 0.00280616 Flavin adenine dinucleotide oxidized + 0.00280616 Pyridoxal 5'-phosphate + 0.127801 L-Methionine + 0.00280616 S-Adenosyl-L-methionine + 0.179456 L-Serine + 0.427934 L-Alanine + 0.00280616 Protoheme + 0.135407 GTP + 0.200831 L-Aspartate + 0.50987 Glycine + 0.00280616 UDP-N-acetyl-D-glucosamine + 0.285438 L-Lysine + 0.200831 L-Asparagine + 0.0841036 CTP + 0.00280616 Sulfate + 0.246697 L-Arginine + 0.00280616 Putrescine + 0.0472019 L-Tryptophan + 0.154519 L-Phenylalanine + 0.120677 L-Tyrosine + 0.211073 L-Threonine + 0.0761465 L-Cysteine + 0.00280616 5,6,7,8-Tetrahydrofolate + 0.00280616 10-Formyltetrahydrofolate + 0.00280616 5-Methyltetrahydrofolate + 0.00280616 Biotin + 0.375389 L-Leucine + 0.0127511 DATP + 0.0792636 L-Histidine + 0.352233 L-Valine + 0.184355 L-Proline + 0.00280616 Adenosylcobalamin + 0.0192869 DGTP + 0.00280616 Spermidine + 0.0127511 DTTP + 0.241799 L-Isoleucine + 0.0192869 DCTP + 0.00280616 Siroheme + 0.0250106 Undecaprenyl diphosphate + 0.00280616 Zinc + 0.00280616 Potassium + 0.00280616 ACP + 0.00280616 Calcium + 0.00280616 Copper + 0.00280616 Magnesium + 0.00280616 Manganese + 0.00280616 Chloride + 0.00280616 Co2+ + 0.00280616 Ubiquinone-8 + 0.00280616 Menaquinone 8 + 0.00280616 2-Demethylmenaquinone 8 + 0.0250106 Core oligosaccharide lipid A + 0.0311453 Phosphatidylglycerol (dioctadecanoyl, n-C18:0) + 0.0311453 Phosphatidylethanolamine (dioctadecanoyl, n-C18:0) + 0.0250106 PGP + 0.0311453 Cardiolipin (tetraoctadecanoyl, n-C18:0) + proteinsynth + dnarep + rnatrans => 40 H+ + 40 ADP + 39.9972 Phosphate + Biomass: total + 0.484594 Diphosphate + 0.00280616 5,6-Dimethylbenzimidazole + 0.00280616 Cobinamide + 0.00280616 Apoprotein + 0.0250106 PGPm1